Organism: Candidatus Sulfobium mesophilum. Proteins placed by automatic annotation (unreviewed entries).

Sub-pathway: thiamine phosphate from 4-amino-2-methyl-5-diphosphomethylpyrimidine and 4-methyl-5-(2-phosphoethyl)-thiazole
Step 1 of 1: thiamine phosphate synthase (EC 2.5.1.3). Genes: thiE (NBG4_290005, A0A2U3QGR4)
  2-[(2R,5Z)-2-carboxy-4-methylthiazol-5(2H)-ylidene]ethyl phosphate + 4-amino-2-methyl-5-(diphosphooxymethyl)pyrimidine + 2 H(+) = thiamine phosphate + CO2 + diphosphate [RHEA:47844]
  2-(2-carboxy-4-methylthiazol-5-yl)ethyl phosphate + 4-amino-2-methyl-5-(diphosphooxymethyl)pyrimidine + 2 H(+) = thiamine phosphate + CO2 + diphosphate [RHEA:47848]
  4-methyl-5-(2-phosphooxyethyl)-thiazole + 4-amino-2-methyl-5-(diphosphooxymethyl)pyrimidine + H(+) = thiamine phosphate + diphosphate [RHEA:22328]
Step 1 of 1: thiamine phosphate synthase (EC 2.5.1.3). Genes: thiE (NBG4_1240003, A0A2U3QET4)
  2-(2-carboxy-4-methylthiazol-5-yl)ethyl phosphate + 4-amino-2-methyl-5-(diphosphooxymethyl)pyrimidine + 2 H(+) = thiamine phosphate + CO2 + diphosphate [RHEA:47848]
  4-methyl-5-(2-phosphooxyethyl)-thiazole + 4-amino-2-methyl-5-(diphosphooxymethyl)pyrimidine + H(+) = thiamine phosphate + diphosphate [RHEA:22328]
  2-[(2R,5Z)-2-carboxy-4-methylthiazol-5(2H)-ylidene]ethyl phosphate + 4-amino-2-methyl-5-(diphosphooxymethyl)pyrimidine + 2 H(+) = thiamine phosphate + CO2 + diphosphate [RHEA:47844]

Sub-pathway: thiamine diphosphate from thiamine phosphate
Step 1 of 1: thiamine-phosphate kinase (EC 2.7.4.16). Genes: thiL (NBG4_70047, A0A2U3QK47)
  thiamine phosphate + ATP = thiamine diphosphate + ADP [RHEA:15913]

Not placed at a step:
Member: phosphomethylpyrimidine synthase (EC 4.1.99.17). Genes: thiC (NBG4_1240002, A0A2U3QEV3), thiC (NBG4_290004, A0A2U3QGN2)
  5-amino-1-(5-phospho-beta-D-ribosyl)imidazole + S-adenosyl-L-methionine = 4-amino-2-methyl-5-(phosphooxymethyl)pyrimidine + CO + 5'-deoxyadenosine + formate + L-methionine + 3 H(+) [RHEA:24840]
Member: thiazole synthase (EC 2.8.1.10). Genes: thiG (NBG4_1240004, A0A2U3QEK3), thiG (NBG4_290006, A0A2U3QGV3)
  [ThiS sulfur-carrier protein]-C-terminal-Gly-aminoethanethioate + 2-iminoacetate + 1-deoxy-D-xylulose 5-phosphate = [ThiS sulfur-carrier protein]-C-terminal Gly-Gly + 2-[(2R,5Z)-2-carboxy-4-methylthiazol-5(2H)-ylidene]ethyl phosphate + 2 H2O + H(+) [RHEA:26297]

Pathway: thiamine diphosphate biosynthesis (cofactor biosynthesis) in Candidatus Sulfobium mesophilum.
